Pathway: Folate biosynthesis - Venturia canescens
KEGG pathway vcan00790
Organism: Venturia canescens (Eukaryotes > Animals > Insects > Hymenoptera)
Derived from the reference map by orthology, which does not show that the pathway is active here.
Class: Metabolism > Metabolism of cofactors and vitamins

Tetrahydrobiopterin biosynthesis, GTP => BH4 (module M00842, complete in this genome):
Step 1: GTP => Formamidopyrimidine nucleoside triphosphate. GTP + H2O <=> Formamidopyrimidine nucleoside triphosphate (R00428, EC 3.5.4.16). Catalysed by GTP cyclohydrolase IA: Pu (122415020).
Step 2: Formamidopyrimidine nucleoside triphosphate => 2,5-Diaminopyrimidine nucleoside triphosphate. Formamidopyrimidine nucleoside triphosphate + H2O <=> 2,5-Diaminopyrimidine nucleoside triphosphate + Formate (R05046, EC 3.5.4.16). Catalysed by GTP cyclohydrolase IA: Pu.
Step 3: 2,5-Diaminopyrimidine nucleoside triphosphate <=> 2,5-Diamino-6-(5'-triphosphoryl-3',4'-trihydroxy-2'-oxopentyl)-amino-4-oxopyrimidine (R05048, EC 3.5.4.16). Catalysed by GTP cyclohydrolase IA: Pu.
Step 4: 2,5-Diamino-6-(5'-triphosphoryl-3',4'-trihydroxy-2'-oxopentyl)-amino-4-oxopyrimidine => 7,8-Dihydroneopterin 3'-triphosphate. 7,8-Dihydroneopterin 3'-triphosphate + H2O <=> 2,5-Diamino-6-(5'-triphosphoryl-3',4'-trihydroxy-2'-oxopentyl)-amino-4-oxopyrimidine (R04639, EC 3.5.4.16). Catalysed by GTP cyclohydrolase IA: Pu.
Step 5: 7,8-Dihydroneopterin 3'-triphosphate => 6-Pyruvoyltetrahydropterin. 7,8-Dihydroneopterin 3'-triphosphate <=> 6-Pyruvoyltetrahydropterin + Triphosphate (R04286, EC 4.2.3.12). Catalysed by 6-pyruvoyltetrahydropterin/6-carboxytetrahydropterin synthase: purple (122414174).
Step 6: 6-Pyruvoyltetrahydropterin => Tetrahydrobiopterin. Tetrahydrobiopterin + 2 NADP+ <=> 6-Pyruvoyltetrahydropterin + 2 NADPH + 2 H+ (R08208, EC 1.1.1.153). Catalysed by sepiapterin reductase: Sptr (122419426).

Molybdenum cofactor biosynthesis, GTP => molybdenum cofactor (module M00880, complete in this genome):
Step 1: GTP => (8S)-3',8-Cyclo-7,8-dihydroguanosine 5'-triphosphate. GTP + S-Adenosyl-L-methionine + Reduced acceptor <=> (8S)-3',8-Cyclo-7,8-dihydroguanosine 5'-triphosphate + 5'-Deoxyadenosine + L-Methionine + Acceptor (R09394, EC 4.1.99.22). Catalysed by GTP 3',8-cyclase / cyclic pyranopterin monophosphate synthase: Mocs1 (122412964).
Step 2: (8S)-3',8-Cyclo-7,8-dihydroguanosine 5'-triphosphate => Precursor Z. (8S)-3',8-Cyclo-7,8-dihydroguanosine 5'-triphosphate + H2O <=> Precursor Z + Diphosphate (R11372, EC 4.6.1.17). Catalysed by GTP 3',8-cyclase / cyclic pyranopterin monophosphate synthase: Mocs1.
Step 3: Precursor Z => Molybdopterin. Precursor Z + 2 Thiocarboxy-[sulfur-carrier protein] <=> Molybdopterin + 2 Sulfur-carrier protein (R09395, EC 2.8.1.12). Catalysed by molybdopterin synthase catalytic subunit: Mocs2B (122409310).
Step 4: Molybdopterin => Adenylated molybdopterin. ATP + Molybdopterin <=> Diphosphate + Adenylated molybdopterin (R09726, EC 2.7.7.75). Catalysed by gephyrin: cin (122416027).
Step 5: Adenylated molybdopterin => Molybdoenzyme molybdenum cofactor. Adenylated molybdopterin + Molybdate <=> Molybdoenzyme molybdenum cofactor + AMP + H2O (R09735, EC 2.10.1.1). Catalysed by gephyrin: cin.

Tetrahydrofolate biosynthesis, GTP => THF (module M00126, partly present):
Step 1: GTP => Formamidopyrimidine nucleoside triphosphate. Reaction R00428 (Pu), as in step 1 of module M00842.
Step 2: Formamidopyrimidine nucleoside triphosphate => 2,5-Diaminopyrimidine nucleoside triphosphate. Reaction R05046 (Pu), as in step 2 of module M00842.
Step 3: 2,5-Diaminopyrimidine nucleoside triphosphate => 2,5-Diamino-6-(5'-triphosphoryl-3',4'-trihydroxy-2'-oxopentyl)-amino-4-oxopyrimidine. Reaction R05048 (Pu), as in step 3 of module M00842.
Step 4: 2,5-Diamino-6-(5'-triphosphoryl-3',4'-trihydroxy-2'-oxopentyl)-amino-4-oxopyrimidine => 7,8-Dihydroneopterin 3'-triphosphate. Reaction R04639 (Pu), as in step 4 of module M00842.
Step 5: 7,8-Dihydroneopterin 3'-triphosphate => Dihydroneopterin phosphate. Reaction R04638. No gene is listed for this step.
Step 6: Dihydroneopterin phosphate => 7,8-Dihydroneopterin. Reaction R04621. No gene is listed for this step.
* Alternative to steps 5-6: 7,8-Dihydroneopterin 3'-triphosphate => 7,8-Dihydroneopterin. 7,8-Dihydroneopterin 3'-triphosphate + 3 H2O <=> 7,8-Dihydroneopterin + 3 Orthophosphate (R04620, EC 3.1.3.1). Catalysed by alkaline phosphatase: 122407485, 122409257, 122413324, 122414878.
Step 7: 7,8-Dihydroneopterin => 6-(Hydroxymethyl)-7,8-dihydropterin. Reaction R03504. No gene is listed for this step.
Step 8: 6-(Hydroxymethyl)-7,8-dihydropterin => 6-Hydroxymethyl-7,8-dihydropterin diphosphate. Reaction R03503. No gene is listed for this step.
Step 9: From the product of step 7: 6-(Hydroxymethyl)-7,8-dihydropterin => Dihydropteroate. Reaction R03066. No gene is listed for this step.
Step 10: From the product of step 8: 6-Hydroxymethyl-7,8-dihydropterin diphosphate => Dihydropteroate. Reaction R03067. No gene is listed for this step.
Step 11: Dihydropteroate => Dihydrofolate. ATP + Dihydropteroate + L-Glutamate <=> ADP + Orthophosphate + Dihydrofolate (R02237, EC 6.3.2.17). Catalysed by folylpolyglutamate synthase: Fpgs1 (122410703).
Step 12: Dihydrofolate <=> Tetrahydrofolate. Tetrahydrofolate + NAD+ <=> Dihydrofolate + NADH + H+ (R00936, EC 1.5.1.3). Catalysed by dihydrofolate reductase: Dhfr (122418555). Alternatively: Tetrahydrofolate + NADP+ <=> Dihydrofolate + NADPH + H+ (R00939, EC 1.5.1.3). Catalysed by dihydrofolate reductase: Dhfr.

Further reactions:
* 7,8-Dihydroneopterin 3'-triphosphate => 6-Carboxy-5,6,7,8-tetrahydropterin. 7,8-Dihydroneopterin 3'-triphosphate + H2O <=> 6-Carboxy-5,6,7,8-tetrahydropterin + Acetaldehyde + Triphosphate (R09959, EC 4.1.2.50). Catalysed by 6-pyruvoyltetrahydropterin/6-carboxytetrahydropterin synthase: purple.
* Dihydrofolate <=> Folate. Dihydrofolate + NAD+ <=> Folate + NADH + H+ (R02235, EC 1.5.1.3). Catalysed by dihydrofolate reductase: Dhfr.
* Folate => Tetrahydrofolate. Tetrahydrofolate + 2 NAD+ <=> Folate + 2 NADH + 2 H+ (R00937, EC 1.5.1.3). Catalysed by dihydrofolate reductase: Dhfr.
* Tetrahydrofolate <=> THF-L-glutamate. ATP + Tetrahydrofolate + L-Glutamate <=> ADP + Orthophosphate + THF-L-glutamate (R00942, EC 6.3.2.17). Catalysed by folylpolyglutamate synthase: Fpgs1.
* Folate => Tetrahydrofolate. Tetrahydrofolate + 2 NADP+ <=> Folate + 2 NADPH + 2 H+ (R00940, EC 1.5.1.3). Catalysed by dihydrofolate reductase: Dhfr.
* Dihydrofolate <=> Folate. Dihydrofolate + NADP+ <=> Folate + NADPH + H+ (R02236, EC 1.5.1.3). Catalysed by dihydrofolate reductase: Dhfr.
* 6-Pyruvoyltetrahydropterin => 6-Lactoyl-5,6,7,8-tetrahydropterin. 6-Lactoyl-5,6,7,8-tetrahydropterin + NADP+ <=> 6-Pyruvoyltetrahydropterin + NADPH + H+ (R04285, EC 1.1.1.21). Catalysed by aldehyde reductase: 122419043, 122419045.
* 6-Lactoyl-5,6,7,8-tetrahydropterin => Tetrahydrobiopterin. Tetrahydrobiopterin + NADP+ <=> 6-Lactoyl-5,6,7,8-tetrahydropterin + NADPH + H+ (R01813, EC 1.1.1.153). Catalysed by sepiapterin reductase: Sptr.
* Tetrahydrobiopterin => 4a-Hydroxytetrahydrobiopterin. L-Phenylalanine + Tetrahydrobiopterin + Oxygen <=> L-Tyrosine + 4a-Hydroxytetrahydrobiopterin (R07211, EC 1.14.16.1). Catalysed by phenylalanine-4-hydroxylase: Hn (122411861).
* 4a-Hydroxytetrahydrobiopterin => Dihydrobiopterin. 4a-Hydroxytetrahydrobiopterin <=> Dihydrobiopterin + H2O (R04734, EC 4.2.1.96). Catalysed by 4a-hydroxytetrahydrobiopterin dehydratase: Pcd (122411428).
* Dihydrobiopterin <=> Tetrahydrobiopterin. Dihydrobiopterin + NADH + H+ <=> Tetrahydrobiopterin + NAD+ (R01793, EC 1.5.1.34). Catalysed by dihydropteridine reductase: Dhpr (122408702).
* Tetrahydrobiopterin => 4a-Hydroxytetrahydrobiopterin. L-Tyrosine + Tetrahydrobiopterin + Oxygen <=> 3,4-Dihydroxy-L-phenylalanine + 4a-Hydroxytetrahydrobiopterin (R07212, EC 1.14.16.2). Catalysed by tyrosine 3-monooxygenase: ple (122417100).
* Tetrahydrobiopterin => 4a-Hydroxytetrahydrobiopterin. L-Tryptophan + Tetrahydrobiopterin + Oxygen <=> 5-Hydroxy-L-tryptophan + 4a-Hydroxytetrahydrobiopterin (R07213, EC 1.14.16.4). Catalysed by tryptophan 5-monooxygenase: Trhn (122417081).
* Dihydrobiopterin <=> Tetrahydrobiopterin. Dihydrobiopterin + NADPH + H+ <=> Tetrahydrobiopterin + NADP+ (R01794, EC 1.5.1.34). Catalysed by dihydropteridine reductase: Dhpr.
* 7,8-Dihydrobiopterin => Tetrahydrobiopterin. Tetrahydrobiopterin + NADP+ <=> 7,8-Dihydrobiopterin + NADPH + H+ (R11765, EC 1.5.1.3). Catalysed by dihydrofolate reductase: Dhfr.
* Sepiapterin => 7,8-Dihydrobiopterin. 7,8-Dihydrobiopterin + NADP+ <=> Sepiapterin + NADPH + H+ (R02975, EC 1.1.1.153). Catalysed by sepiapterin reductase: Sptr.
* 6-Pyruvoyltetrahydropterin => 6-(1'-Hydroxy-2'-oxopropyl)-tetrahydropterin. 6-(1'-Hydroxy-2'-oxopropyl)-tetrahydropterin + NADP+ <=> 6-Pyruvoyltetrahydropterin + NADPH + H+ (R11763, EC 1.1.1.153). Catalysed by sepiapterin reductase: Sptr.
* 6-(1'-Hydroxy-2'-oxopropyl)-tetrahydropterin => Tetrahydrobiopterin. Tetrahydrobiopterin + NADP+ <=> 6-(1'-Hydroxy-2'-oxopropyl)-tetrahydropterin + NADPH + H+ (R11764, EC 1.1.1.21). Catalysed by aldehyde reductase: 122419043, 122419045.
* Molybdoenzyme molybdenum cofactor => Thio-molybdenum cofactor. Molybdoenzyme molybdenum cofactor + L-Cysteine + Reduced acceptor + H+ <=> Thio-molybdenum cofactor + L-Alanine + H2O + Acceptor (R11583, EC 2.8.1.9). Catalysed by molybdenum cofactor sulfurtransferase: mal (122419469).
* THF-polyglutamate <=> THF-polyglutamate. ATP + THF-polyglutamate(n) + L-Glutamate <=> ADP + Orthophosphate + THF-polyglutamate(n+1) (R04241, EC 6.3.2.17). Catalysed by folylpolyglutamate synthase: Fpgs1.

Modules complete in this genome:
* Tetrahydrobiopterin biosynthesis, GTP => BH4 (M00842)
* Molybdenum cofactor biosynthesis, GTP => molybdenum cofactor (M00880)
